Isopentenyl diphosphate biosynthesis via DXP pathway in Labedella phragmitis

Class: Isoprenoid biosynthesis. Proteins placed by automatic annotation (unreviewed entries).

Sub-pathway: isopentenyl diphosphate from 1-deoxy-D-xylulose 5-phosphate
Step 1 of 6: 1-deoxy-D-xylulose-5-phosphate reductoisomerase (EC 1.1.1.267). Genes: dxr (ELQ90_14055, A0A3S4D8H2)
  2-C-methyl-D-erythritol 4-phosphate + NADP(+) = 1-deoxy-D-xylulose 5-phosphate + NADPH + H(+) [RHEA:13717]
Step 3 of 6: 4-(cytidine 5'-diphospho)-2-C-methyl-D-erythritol kinase (EC 2.7.1.148). Genes: ispE (ELQ90_12610, A0A3S3Z684)
  4-CDP-2-C-methyl-D-erythritol + ATP = 4-CDP-2-C-methyl-D-erythritol 2-phosphate + ADP + H(+) [RHEA:18437]
Step 4 of 6: 2-C-methyl-D-erythritol 2,4-cyclodiphosphate synthase (EC 4.6.1.12); 2-C-methyl-D-erythritol 4-phosphate cytidylyltransferase (EC 2.7.7.60). Genes: ispDF (ELQ90_10830, A0A444PRE1)
  4-CDP-2-C-methyl-D-erythritol 2-phosphate = 2-C-methyl-D-erythritol 2,4-cyclic diphosphate + CMP [RHEA:23864]
  2-C-methyl-D-erythritol 4-phosphate + CTP + H(+) = 4-CDP-2-C-methyl-D-erythritol + diphosphate [RHEA:13429]
Step 5 of 6: (E)-4-hydroxy-3-methylbut-2-enyl-diphosphate synthase (flavodoxin) (EC 1.17.7.3). Genes: ispG (ELQ90_14040, A0A444PQL0)
  (2E)-4-hydroxy-3-methylbut-2-enyl diphosphate + oxidized [flavodoxin] + H2O + 2 H(+) = 2-C-methyl-D-erythritol 2,4-cyclic diphosphate + reduced [flavodoxin] [RHEA:43604]
Step 6 of 6: 4-hydroxy-3-methylbut-2-enyl diphosphate reductase (EC 1.17.7.4). Genes: ispH (ELQ90_12885, A0A3S4A254)
  dimethylallyl diphosphate + 2 oxidized [2Fe-2S]-[ferredoxin] + H2O = (2E)-4-hydroxy-3-methylbut-2-enyl diphosphate + 2 reduced [2Fe-2S]-[ferredoxin] + 2 H(+) [RHEA:24825]
  isopentenyl diphosphate + 2 oxidized [2Fe-2S]-[ferredoxin] + H2O = (2E)-4-hydroxy-3-methylbut-2-enyl diphosphate + 2 reduced [2Fe-2S]-[ferredoxin] + 2 H(+) [RHEA:24488]
